A KEGG organism pathway
Organism: Planococcus liqunii (Prokaryotes > Bacteria > Bacilli > Planococcus)
Projected from a reference pathway through KEGG orthologs, so not all of it need apply to this organism.
Only part of this genome's gene assignments is listed here.

[Reaction sequence 1]
(1) L-Methionine => S-Adenosyl-L-methionine. Orthophosphate + Diphosphate + S-Adenosyl-L-methionine <=> ATP + L-Methionine + H2O (R00177, EC 2.5.1.6). Catalysed by S-adenosylmethionine synthetase: metK (QWY22_06740).
(2) S-Adenosyl-L-methionine => S-Adenosylmethioninamine. S-Adenosyl-L-methionine + H+ <=> S-Adenosylmethioninamine + CO2 (R00178, EC 4.1.1.50). Catalysed by S-adenosylmethionine decarboxylase: speD (QWY22_07400).
(3) S-Adenosylmethioninamine => 5'-Methylthioadenosine. S-Adenosylmethioninamine + Putrescine <=> 5'-Methylthioadenosine + Spermidine (R01920, EC 2.5.1.16). Catalysed by spermidine synthase: speE (QWY22_15765), QWY22_19145.
(4) 5'-Methylthioadenosine => 5-Methylthio-D-ribose. 5'-Methylthioadenosine + H2O <=> Adenine + 5-Methylthio-D-ribose (R01401, EC 3.2.2.9). Catalysed by adenosylhomocysteine nucleosidase: QWY22_04510, mtnN (QWY22_08090).
(5) 5-Methylthio-D-ribose => S-Methyl-5-thio-D-ribose 1-phosphate. ATP + 5-Methylthio-D-ribose <=> ADP + S-Methyl-5-thio-D-ribose 1-phosphate (R04143, EC 2.7.1.100). Catalysed by 5-methylthioribose kinase: mtnK (QWY22_18955).
- Alternative to steps 4-5: 5'-Methylthioadenosine => S-Methyl-5-thio-D-ribose 1-phosphate. 5'-Methylthioadenosine + Orthophosphate <=> Adenine + S-Methyl-5-thio-D-ribose 1-phosphate (R01402, EC 2.4.2.28). Catalysed by purine-nucleoside/S-methyl-5'-thioadenosine phosphorylase / adenosine deaminase: pgeF (QWY22_19120).
(6) S-Methyl-5-thio-D-ribose 1-phosphate <=> S-Methyl-5-thio-D-ribulose 1-phosphate (R04420, EC 5.3.1.23). Catalysed by methylthioribose-1-phosphate isomerase: mtnA (QWY22_18950).
(7) S-Methyl-5-thio-D-ribulose 1-phosphate => 2,3-Diketo-5-methylthiopentyl-1-phosphate. S-Methyl-5-thio-D-ribulose 1-phosphate <=> 2,3-Diketo-5-methylthiopentyl-1-phosphate + H2O (R07392, EC 4.2.1.109). Catalysed by methylthioribulose-1-phosphate dehydratase: QWY22_18970.
(8) 2,3-Diketo-5-methylthiopentyl-1-phosphate <=> 2-Hydroxy-3-keto-5-methylthiopentenyl-1-phosphate (R07393, EC 5.3.2.5). Catalysed by 2,3-diketo-5-methylthiopentyl-1-phosphate enolase: mtnW (QWY22_18960).
(9) 2-Hydroxy-3-keto-5-methylthiopentenyl-1-phosphate => 1,2-Dihydroxy-5-(methylthio)pent-1-en-3-one. 2-Hydroxy-3-keto-5-methylthiopentenyl-1-phosphate + H2O <=> 1,2-Dihydroxy-5-(methylthio)pent-1-en-3-one + Orthophosphate (R07394, EC 3.1.3.87). Catalysed by 2-hydroxy-3-keto-5-methylthiopentenyl-1-phosphate phosphatase: QWY22_18965.
(10) 1,2-Dihydroxy-5-(methylthio)pent-1-en-3-one => 4-Methylthio-2-oxobutanoic acid. 1,2-Dihydroxy-5-(methylthio)pent-1-en-3-one + Oxygen <=> 4-Methylthio-2-oxobutanoic acid + Formate (R07364, EC 1.13.11.54). Catalysed by 1,2-dihydroxy-3-keto-5-methylthiopentene dioxygenase: QWY22_18975.
(11) 4-Methylthio-2-oxobutanoic acid <=> L-Methionine. L-Glutamine + 4-Methylthio-2-oxobutanoic acid <=> 2-Oxoglutaramate + L-Methionine (R12507, EC 2.6.1.117). Catalysed by L-glutamine---4-(methylsulfanyl)-2-oxobutanoate aminotransferase: QWY22_17020.

[Reaction sequence 2]
(1) L-Serine <=> O-Acetyl-L-serine. L-Serine + Acetyl-CoA <=> O-Acetyl-L-serine + CoA (R00586, EC 2.3.1.30). Catalysed by serine O-acetyltransferase: cysE (QWY22_00525).
(2) O-Acetyl-L-serine + Hydrogen sulfide => L-Cysteine. O-Acetyl-L-serine + Hydrogen sulfide <=> L-Cysteine + Acetate (R00897, EC 2.5.1.47). Catalysed by cysteine synthase: cysK (QWY22_00365).

[Reaction sequence 3 (genes listed for only part of it)]
(1) L-Aspartate => 4-Phospho-L-aspartate. ATP + L-Aspartate <=> ADP + 4-Phospho-L-aspartate (R00480, EC 2.7.2.4). Catalysed by aspartate kinase: QWY22_07575, QWY22_14110.
(2) 4-Phospho-L-aspartate => L-Aspartate 4-semialdehyde. L-Aspartate 4-semialdehyde + Orthophosphate + NADP+ <=> 4-Phospho-L-aspartate + NADPH + H+ (R02291, EC 1.2.1.11). Catalysed by aspartate-semialdehyde dehydrogenase: QWY22_12530.
(3) L-Aspartate 4-semialdehyde <=> L-Homoserine. L-Homoserine + NAD+ <=> L-Aspartate 4-semialdehyde + NADH + H+ (R01773, EC 1.1.1.3). Catalysed by homoserine dehydrogenase: QWY22_14105. Alternatively: L-Homoserine + NADP+ <=> L-Aspartate 4-semialdehyde + NADPH + H+ (R01775, EC 1.1.1.3). Catalysed by homoserine dehydrogenase: QWY22_14105.
(4) L-Homoserine <=> O-Succinyl-L-homoserine. Succinyl-CoA + L-Homoserine <=> CoA + O-Succinyl-L-homoserine (R01777, EC 2.3.1.46). Catalysed by homoserine O-acetyltransferase/O-succinyltransferase: QWY22_14320, QWY22_16205.
(5) O-Succinyl-L-homoserine => L-Cystathionine. Reaction R03260.
(6) From the product of step 3: L-Homoserine => O-Phospho-L-homoserine. ATP + L-Homoserine <=> ADP + O-Phospho-L-homoserine (R01771, EC 2.7.1.39). Catalysed by homoserine kinase: thrB (QWY22_14095).
(7) O-Phospho-L-homoserine => L-Cystathionine. Reaction R13363.
(8) L-Cystathionine => L-Homocysteine. L-Cystathionine + H2O <=> L-Homocysteine + Ammonia + Pyruvate (R01286, EC 4.4.1.13). Catalysed by cysteine-S-conjugate beta-lyase: QWY22_13880, metC (QWY22_14210); cysteine-S-conjugate beta-lyase: QWY22_14710, QWY22_18300.
(9) L-Homocysteine => L-Methionine. 5-Methyltetrahydrofolate + L-Homocysteine <=> Tetrahydrofolate + L-Methionine (R00946, EC 2.1.1.13). Catalysed by 5-methyltetrahydrofolate--homocysteine methyltransferase: metH (QWY22_03105); methionine synthase / methylenetetrahydrofolate reductase (NADH): QWY22_03100.

[Reaction sequence 4 (genes listed for only part of it)]
(1) L-Methionine => S-Adenosyl-L-methionine. Reaction R00177 (metK), as in step 1 of reaction sequence 1.
(2) S-Adenosyl-L-methionine => S-Adenosyl-L-homocysteine. Reaction R10404.
(3) S-Adenosyl-L-homocysteine => S-Ribosyl-L-homocysteine. S-Adenosyl-L-homocysteine + H2O <=> S-Ribosyl-L-homocysteine + Adenine (R00194, EC 3.2.2.9). Catalysed by adenosylhomocysteine nucleosidase: QWY22_04510, mtnN.
(4) S-Ribosyl-L-homocysteine => L-Homocysteine. S-Ribosyl-L-homocysteine <=> (S)-4,5-Dihydroxypentane-2,3-dione + L-Homocysteine (R01291, EC 4.4.1.21). Catalysed by S-ribosylhomocysteine lyase: QWY22_15905.
(5) L-Homocysteine => L-Cystathionine. O-Acetyl-L-serine + L-Homocysteine <=> L-Cystathionine + Acetate (R10305, EC 2.5.1.134). Catalysed by cystathionine beta-synthase (O-acetyl-L-serine): QWY22_15900.
(6) L-Cystathionine <=> L-Cysteine. L-Cystathionine + H2O <=> L-Cysteine + Ammonia + 2-Oxobutanoate (R01001, EC 4.4.1.1). Catalysed by cystathionine gamma-lyase / homocysteine desulfhydrase: QWY22_15895.

[Further reactions]
- L-Methionine => Methanethiol. L-Methionine + H2O <=> Methanethiol + Ammonia + 2-Oxobutanoate (R00654, EC 4.4.1.11). Catalysed by methionine-gamma-lyase: megL (QWY22_07030).
- Methanethiol => L-Methionine. O-Acetyl-L-homoserine + Methanethiol <=> L-Methionine + Acetate (R00651, EC 2.5.1.49). Catalysed by O-acetylhomoserine (thiol)-lyase: QWY22_16210.
- 1,2-Dihydroxy-5-(methylthio)pent-1-en-3-one => 3-(Methylthio)propanoate. 1,2-Dihydroxy-5-(methylthio)pent-1-en-3-one + Oxygen <=> 3-(Methylthio)propanoate + Formate + CO (R07363, EC 1.13.11.53). Catalysed by 1,2-dihydroxy-3-keto-5-methylthiopentene dioxygenase: QWY22_18975.
- L-Homocysteine => L-Methionine. S-Methyl-L-methionine + L-Homocysteine <=> 2 L-Methionine (R11063, EC 2.1.1.10). Catalysed by homocysteine S-methyltransferase: mmuM (QWY22_19300).
- L-Homoserine => O-Acetyl-L-homoserine. Acetyl-CoA + L-Homoserine <=> CoA + O-Acetyl-L-homoserine (R01776, EC 2.3.1.31). Catalysed by homoserine O-acetyltransferase/O-succinyltransferase: QWY22_14320, QWY22_16205.
- O-Acetyl-L-homoserine => L-Homocysteine. O-Acetyl-L-homoserine + Hydrogen sulfide <=> L-Homocysteine + Acetate (R01287, EC 2.5.1.49). Catalysed by O-acetylhomoserine (thiol)-lyase: QWY22_16210.
- O-Acetyl-L-homoserine => L-Homocysteine. O-Acetyl-L-homoserine + Thiosulfate + Thioredoxin + H+ <=> L-Homocysteine + Sulfite + Thioredoxin disulfide + Acetate (R02026). Catalysed by O-acetylhomoserine (thiol)-lyase: QWY22_16210.
- 2-Oxobutanoate <=> (S)-2-Aminobutanoate. (S)-2-Aminobutanoate + 2-Oxoglutarate <=> 2-Oxobutanoate + L-Glutamate (R10991, EC 2.6.1.42). Catalysed by branched-chain amino acid aminotransferase: ilvE (QWY22_00630), QWY22_14905, QWY22_19030.
- L-Cysteine <=> Pyruvate. L-Cysteine + H2O <=> Hydrogen sulfide + Pyruvate + Ammonia (R00782, EC 4.4.1.1, 4.4.1.13). Catalysed by cysteine-S-conjugate beta-lyase: QWY22_13880, metC; cysteine-S-conjugate beta-lyase: QWY22_14710, QWY22_18300; cystathionine gamma-lyase / homocysteine desulfhydrase: QWY22_15895.
- 3-Sulfino-L-alanine => 3-Sulfinylpyruvate. 3-Sulfino-L-alanine + 2-Oxoglutarate <=> 3-Sulfinylpyruvate + L-Glutamate (R02619, EC 2.6.1.1). Catalysed by aspartate aminotransferase: QWY22_11785.
- Mercaptopyruvate => Pyruvate. Mercaptopyruvate + Thioredoxin <=> Hydrogen sulfide + Pyruvate + Thioredoxin disulfide (R03105, EC 2.8.1.2). Catalysed by thiosulfate/3-mercaptopyruvate sulfurtransferase: QWY22_03935, QWY22_11700.
- L-Cysteine <=> Mercaptopyruvate. L-Cysteine + 2-Oxoglutarate <=> Mercaptopyruvate + Glutamate (R00896, EC 2.6.1.1). Catalysed by aspartate aminotransferase: QWY22_11785.
- L-Cysteate <=> 3-Sulfopyruvate. L-Cysteate + 2-Oxoglutarate <=> 3-Sulfopyruvate + L-Glutamate (R02433, EC 2.6.1.1). Catalysed by aspartate aminotransferase: QWY22_11785.
- L-Cysteine <=> D-Cysteine (R00903, EC 5.1.1.10). Catalysed by amino-acid racemase: QWY22_16445.
- L-Cystine => Thiocysteine. L-Cystine + H2O <=> Pyruvate + Ammonia + Thiocysteine (R02408, EC 4.4.1.1, 4.4.1.13). Catalysed by cysteine-S-conjugate beta-lyase: QWY22_13880, metC; cysteine-S-conjugate beta-lyase: QWY22_14710, QWY22_18300; cystathionine gamma-lyase / homocysteine desulfhydrase: QWY22_15895.
- L-Serine => Dehydroalanine. L-Serine <=> Dehydroalanine + H2O (R00590, EC 4.3.1.17). Catalysed by L-serine dehydratase: sdaAA (QWY22_12785), sdaAB (QWY22_12790).
- 3-Phosphonooxypyruvate <=> 3-Phospho-D-glycerate. 3-Phospho-D-glycerate + NAD+ <=> 3-Phosphonooxypyruvate + NADH + H+ (R01513, EC 1.1.1.95). Catalysed by D-3-phosphoglycerate dehydrogenase / 2-oxoglutarate reductase: serA (QWY22_16610).
- O-Phospho-L-serine => L-Cysteine. O-Phospho-L-serine + Hydrogen sulfide <=> L-Cysteine + Orthophosphate (R07274, EC 2.5.1.47). Catalysed by cysteine synthase: cysK.
- L-Methionine S-oxide => L-Methionine. L-Methionine + Thioredoxin disulfide + H2O <=> L-Methionine S-oxide + Thioredoxin (R02025, EC 1.8.4.14). Catalysed by L-methionine (R)-S-oxide reductase: QWY22_07035.
- (2R)-3-Sulfolactate <=> 3-Sulfopyruvate. (2R)-3-Sulfolactate + NAD+ <=> 3-Sulfopyruvate + NADH + H+ (R07136, EC 1.1.1.37). Catalysed by malate dehydrogenase: mdh (QWY22_07345).

Name of this pathway: Cysteine and methionine metabolism - Planococcus liqunii
KEGG pathway pliq00270
Class: Metabolism > Amino acid metabolism

[Modules complete in this genome]
- Cysteine biosynthesis, serine => cysteine (M00021)
- Methionine salvage pathway (M00034)
